A KEGG organism pathway
Organism: Marivirga salinarum (Prokaryotes > Bacteria > Bacteroidota > Marivirga)
The steps and any description are KEGG's general ones. This genome's genes are matched to them by orthology.
Only part of this genome's gene assignments is listed here.

Reaction sequence 1:
1) Pyruvate => (S)-2-Acetolactate. (S)-2-Acetolactate + CO2 <=> 2 Pyruvate (R00226, EC 2.2.1.6). Catalysed by acetolactate synthase I/II/III large subunit: ilvB (QYS49_10705); acetolactate synthase I/III small subunit: ilvN (QYS49_39705).
2) (S)-2-Acetolactate <=> 3-Hydroxy-3-methyl-2-oxobutanoic acid (R05071, EC 1.1.1.86). Catalysed by ketol-acid reductoisomerase: ilvC (QYS49_39700).
3) 3-Hydroxy-3-methyl-2-oxobutanoic acid <=> (R)-2,3-Dihydroxy-3-methylbutanoate. (R)-2,3-Dihydroxy-3-methylbutanoate + NADP+ <=> 3-Hydroxy-3-methyl-2-oxobutanoic acid + NADPH + H+ (R04440, EC 1.1.1.86). Catalysed by ketol-acid reductoisomerase: ilvC.
* Alternative to steps 2-3: (S)-2-Acetolactate => (R)-2,3-Dihydroxy-3-methylbutanoate. (R)-2,3-Dihydroxy-3-methylbutanoate + NADP+ <=> (S)-2-Acetolactate + NADPH + H+ (R04439, EC 1.1.1.86). Catalysed by ketol-acid reductoisomerase: ilvC.
4) (R)-2,3-Dihydroxy-3-methylbutanoate => 3-Methyl-2-oxobutanoic acid. (R)-2,3-Dihydroxy-3-methylbutanoate <=> 3-Methyl-2-oxobutanoic acid + H2O (R04441, EC 4.2.1.9). Catalysed by dihydroxy-acid dehydratase: ilvD (QYS49_10700).
5) 3-Methyl-2-oxobutanoic acid => L-Valine. L-Valine + 2-Oxoglutarate <=> 3-Methyl-2-oxobutanoic acid + L-Glutamate (R01214, EC 2.6.1.42). Catalysed by branched-chain amino acid aminotransferase: QYS49_15175.
6) New starting compound: 2-Oxobutanoate => (S)-2-Aceto-2-hydroxybutanoate. Pyruvate + 2-Oxobutanoate <=> (S)-2-Aceto-2-hydroxybutanoate + CO2 (R08648, EC 2.2.1.6). Catalysed by acetolactate synthase I/II/III large subunit: ilvB; acetolactate synthase I/III small subunit: ilvN.
7) (S)-2-Aceto-2-hydroxybutanoate <=> (R)-3-Hydroxy-3-methyl-2-oxopentanoate (R05069, EC 1.1.1.86). Catalysed by ketol-acid reductoisomerase: ilvC.
8) (R)-3-Hydroxy-3-methyl-2-oxopentanoate <=> (R)-2,3-Dihydroxy-3-methylpentanoate. (R)-2,3-Dihydroxy-3-methylpentanoate + NADP+ <=> (R)-3-Hydroxy-3-methyl-2-oxopentanoate + NADPH + H+ (R05068, EC 1.1.1.86). Catalysed by ketol-acid reductoisomerase: ilvC.
9) (R)-2,3-Dihydroxy-3-methylpentanoate => (S)-3-Methyl-2-oxopentanoic acid. (R)-2,3-Dihydroxy-3-methylpentanoate <=> (S)-3-Methyl-2-oxopentanoic acid + H2O (R05070, EC 4.2.1.9). Catalysed by dihydroxy-acid dehydratase: ilvD.
10) (S)-3-Methyl-2-oxopentanoic acid => L-Isoleucine. L-Isoleucine + 2-Oxoglutarate <=> (S)-3-Methyl-2-oxopentanoic acid + L-Glutamate (R02199, EC 2.6.1.42). Catalysed by branched-chain amino acid aminotransferase: QYS49_15175.

Reaction sequence 2 (genes listed for only part of it):
1) 3-Methyl-2-oxobutanoic acid + Acetyl-CoA => alpha-Isopropylmalate. Reaction R01213.
2) alpha-Isopropylmalate <=> (2R,3S)-3-Isopropylmalate. alpha-Isopropylmalate <=> 2-Isopropylmaleate + H2O (R03968, EC 4.2.1.33). Catalysed by 3-isopropylmalate/(R)-2-methylmalate dehydratase large subunit: leuC (QYS49_10680); 3-isopropylmalate/(R)-2-methylmalate dehydratase small subunit: leuD (QYS49_10685). Then: (2R,3S)-3-Isopropylmalate <=> 2-Isopropylmaleate + H2O (R04001, EC 4.2.1.33). Catalysed by 3-isopropylmalate/(R)-2-methylmalate dehydratase large subunit: leuC; 3-isopropylmalate/(R)-2-methylmalate dehydratase small subunit: leuD.
3) (2R,3S)-3-Isopropylmalate => 4-Methyl-2-oxopentanoate. (2R,3S)-3-Isopropylmalate + NAD+ <=> (2S)-2-Isopropyl-3-oxosuccinate + NADH + H+ (R04426, EC 1.1.1.85). Catalysed by 3-isopropylmalate dehydrogenase: leuB (QYS49_10690). Then: 4-Methyl-2-oxopentanoate + CO2 <=> (2S)-2-Isopropyl-3-oxosuccinate (R01652). Non-enzymatic.

Reaction sequence 3 (genes listed for only part of it):
1) Pyruvate => (R)-2-Methylmalate. Reaction R07399.
2) (R)-2-Methylmalate => 2-Methylmaleate. (R)-2-Methylmalate <=> 2-Methylmaleate + H2O (R03896, EC 4.2.1.35). Catalysed by 3-isopropylmalate/(R)-2-methylmalate dehydratase large subunit: leuC; 3-isopropylmalate/(R)-2-methylmalate dehydratase small subunit: leuD.
3) 2-Methylmaleate => D-erythro-3-Methylmalate. 2-Methylmaleate + H2O <=> D-erythro-3-Methylmalate (R03898, EC 4.2.1.35). Catalysed by 3-isopropylmalate/(R)-2-methylmalate dehydratase large subunit: leuC; 3-isopropylmalate/(R)-2-methylmalate dehydratase small subunit: leuD.
4) D-erythro-3-Methylmalate => 2-Oxobutanoate. 2-Oxobutanoate + CO2 + NADH + H+ <=> D-erythro-3-Methylmalate + NAD+ (R00994, EC 1.1.1.85). Catalysed by 3-isopropylmalate dehydrogenase: leuB.

Further reactions:
* L-Threonine => 2-Oxobutanoate. L-Threonine <=> 2-Oxobutanoate + Ammonia (R00996, EC 4.3.1.19). Catalysed by threonine dehydratase: ilvA (QYS49_10740).
* L-Leucine <=> 4-Methyl-2-oxopentanoate. L-Leucine + 2-Oxoglutarate <=> 4-Methyl-2-oxopentanoate + L-Glutamate (R01090, EC 2.6.1.42). Catalysed by branched-chain amino acid aminotransferase: QYS49_15175.

Name of this pathway: Valine, leucine and isoleucine biosynthesis - Marivirga salinarum
KEGG pathway msaa00290
Class: Metabolism > Amino acid metabolism

Modules complete in this genome:
* Valine/isoleucine biosynthesis, pyruvate => valine / 2-oxobutanoate => isoleucine (M00019)
* Isoleucine biosynthesis, threonine => 2-oxobutanoate => isoleucine (M00570)
* Leucine biosynthesis, 2-oxoisovalerate => 2-oxoisocaproate (M00432)
